Beta-ketoadipate pathway in Pseudomonas japonica

Class: Aromatic compound metabolism. Proteins placed by automatic annotation (unreviewed entries).

Sub-pathway: 5-oxo-4,5-dihydro-2-furylacetate from catechol
Step 1 of 3: catechol 1,2-dioxygenase (EC 1.13.11.1). Genes: SAMN05444352_11655 (A0A239HQR1), SAMN05444352_1271 (A0A239KGL9)
  catechol + O2 = cis,cis-muconate + 2 H(+) [RHEA:23852]
Step 3 of 3: muconolactone Delta-isomerase (EC 5.3.3.4). Genes: SAMN05444352_12710 (A0A239KI60)
  (S)-muconolactone = (4,5-dihydro-5-oxofuran-2-yl)-acetate [RHEA:12348]

Sub-pathway: acetyl-CoA and succinyl-CoA from 3-oxoadipate
Step 1 of 2: 3-oxoadipate CoA-transferase (EC 2.8.3.6). Genes: SAMN05444352_101222 (A0A239A676), SAMN05444352_101221 (A0A239A6G5), SAMN05444352_103258 (A0A239BYB6), SAMN05444352_109150 (A0A239F7I1), SAMN05444352_109151 (A0A239F8H0)
  3-oxoadipate + succinyl-CoA = 3-oxoadipyl-CoA + succinate [RHEA:12048]
